One subsystem of AGORA2 Lachnospiraceae nov ERR1204046, a genome-scale metabolic model of Lachnospiraceae nov ERR1204046, version 2.01: 3 reactions and 7 genes.
Reactions are grouped by the subsystem they have in other AGORA2 strains.

1. 2-Oxobutanoate formate lyase, EC 2.3.1.54
   2-Oxobutanoate + CoA => Formate + Propanoyl-CoA  (cytoplasm)
   Genes: ERR1204046.contigs.RAST.CDS.548 or ERR1204046.contigs.RAST.CDS.225 or ERR1204046.contigs.RAST.CDS.2657 or ERR1204046.contigs.RAST.CDS.2721

2. Phosphate acetyltransferase, EC 2.3.1.8
   phosphate + Propanoyl-CoA => CoA + Propanoyl phosphate  (cytoplasm)
   Genes: ERR1204046.contigs.RAST.CDS.2284

3. Propionate kinase, EC 2.7.2.1
   ADP + Propanoyl phosphate <=> ATP + Propionate  (cytoplasm)
   Genes: ERR1204046.contigs.RAST.CDS.485 or ERR1204046.contigs.RAST.CDS.2283

Subsystem: Propanoate metabolism